2259134.3 (emmamglass/PATHGENN): Fatty acid elongation
Organism: Sutterella megalosphaeroides
6 reactions and 1 gene.
The model file names no subsystems; reactions are grouped by the subsystem or pathway that their identifiers have in BiGG, VMH, KEGG or MetaCyc, so a group may be only a fragment of its pathway.
Identifiers like rav:AAT18_02535 are KEGG genes, often of other species, which seem to stand in for this genome's matching genes.

reaction | equation | compartment | EC | gene rule | PMID
Enoyl-Coa Hydratase (C8:0) | (S)-Hydroxyoctanoyl-CoA ⇌ (2E)-Octenoyl-CoA + H2O | cytosol | 4.2.1.17, 4.2.1.74 | rav:AAT18_02535 | -
Enoyl-Coa Hydratase (C6:0) | (S)-Hydroxyhexanoyl-CoA ⇌ H2O + (2E)-Hexenoyl-CoA | cytosol | 4.2.1.-, 4.2.1.17, 4.2.1.74 | rav:AAT18_02535 | -
Enoyl-Coa Hydratase (C14:0) | (S)-3-Hydroxytetradecanoyl-CoA ⇌ (2E)-Tetradecenoyl-CoA + H2O | cytosol | 4.2.1.17, 4.2.1.74 | rav:AAT18_02535 | -
Enoyl-Coa Hydratase (C12:0) | (S)-3-Hydroxydodecanoyl-CoA ⇌ (2E)-Dodecenoyl-CoA + H2O | cytosol | 4.2.1.17, 4.2.1.74 | rav:AAT18_02535 | -
Enoyl-Coa Hydratase (C10:0) | (S)-Hydroxydecanoyl-CoA ⇌ (2E)-Decenoyl-CoA + H2O | cytosol | 4.2.1.17, 4.2.1.74 | rav:AAT18_02535 | -
Enoyl-Coa Hydratase (C16:0) | (S)-3-Hydroxyhexadecanoyl-CoA ⇌ (2E)-Hexadecenoyl-CoA + H2O | cytosol | 4.2.1.17, 4.2.1.74 | rav:AAT18_02535 | -